Pyruvate fermentation in Shewanella halifaxensis HAW-EB4

Class: Fermentation. Proteins placed by automatic annotation (unreviewed entries).

Sub-pathway: formate from pyruvate
Step 1 of 1: formate C-acetyltransferase (EC 2.3.1.54). Genes: Shal_2592 (B0TKC9)
  formate + acetyl-CoA = pyruvate + CoA [RHEA:11844]
